Protoheme biosynthesis in Amnimonas aquatica

Class: Porphyrin-containing compound metabolism. Proteins placed by automatic annotation (unreviewed entries).

Sub-pathway: protoheme from protoporphyrin-IX
Step 1 of 1: protoporphyrin ferrochelatase (EC 4.98.1.1); coproporphyrin ferrochelatase (EC 4.99.1.9). Genes: hemH (C5O18_08360, A0A2P6AR57)
  heme b + 2 H(+) = protoporphyrin IX + Fe(2+) [RHEA:22584]
  Fe-coproporphyrin III + 2 H(+) = coproporphyrin III + Fe(2+) [RHEA:49572]
